CTP biosynthesis via de novo pathway in Staphylococcus saccharolyticus

Class: Pyrimidine metabolism. Proteins placed by automatic annotation (unreviewed entries).

Sub-pathway: UDP from UMP (UMPK route)
Step 1 of 1: UMP kinase (EC 2.7.4.22). Genes: pyrH (NCTC11807_01798, A0A380H7L5)
  UMP + ATP = UDP + ADP [RHEA:24400]

Sub-pathway: CTP from UDP
Step 2 of 2: CTP synthase (glutamine hydrolyzing) (EC 6.3.4.2). Genes: ctrA (NCTC11807_00949, A0A380H475)
  UTP + L-glutamine + ATP + H2O = CTP + L-glutamate + ADP + phosphate + 2 H(+) [RHEA:26426]
  UTP + NH4(+) + ATP = CTP + ADP + phosphate + 2 H(+) [RHEA:16597]
  L-glutamine + H2O = L-glutamate + NH4(+) [RHEA:15889]
